Organism: Alternaria burnsii. Proteins placed by automatic annotation (unreviewed entries).

Sub-pathway: myo-inositol from D-glucose 6-phosphate
Step 1 of 2: inositol-3-phosphate synthase (EC 5.5.1.4). Genes: GT037_003871 (A0A8H7B8R2)
  D-glucose 6-phosphate = 1D-myo-inositol 3-phosphate [RHEA:10716]
Step 2 of 2: inositol-phosphate phosphatase (EC 3.1.3.25). Genes: GT037_001269 (A0A8H7BIT8), GT037_011102 (A0A8H7E8U0)
  a myo-inositol phosphate + H2O = myo-inositol + phosphate [RHEA:24056]

Pathway: myo-inositol biosynthesis (polyol metabolism) in Alternaria burnsii.
